One subsystem of AGORA2 Fusobacterium nucleatum subsp vincentii ATCC 49256, a genome-scale metabolic model of Fusobacterium nucleatum subsp vincentii ATCC 49256, version 2.01: 13 reactions.

1. Chorismate pyruvate lyase, EC 4.1.3.40
   chorismate -> 4-hydroxybenzoate + Pyruvate  (cytosol)

2. Hydroxybenzoate octaprenyltransferase, EC 2.5.1.39
   4-hydroxybenzoate + all-trans-Octaprenyl diphosphate -> 3-Octaprenyl-4-hydroxybenzoate + Diphosphate  (cytosol)

3. Octaprenyl-hydroxybenzoate decarboxylase, EC 4.1.1.-
   3-Octaprenyl-4-hydroxybenzoate + proton -> 2-Octaprenylphenol + Carbon dioxide  (cytosol)

4. 2-Octaprenylphenol hydroxylase (anaerobic)
   2-Octaprenylphenol + 2 ATP + 3 Water + Nicotinamide adenine dinucleotide -> 2-Octaprenyl-6-hydroxyphenol + 2 ADP + 3 proton + Nicotinamide adenine dinucleotide - reduced + 2 hydrogenphosphate  (cytosol)

5. 2-octaprenyl-6-hydroxyphenol methylase, EC 2.1.1.222, 2.1.1.64
   2-Octaprenyl-6-hydroxyphenol + S-Adenosyl-L-methionine -> 2-Octaprenyl-6-methoxyphenol + S-Adenosyl-L-homocysteine + proton  (cytosol)

6. 2-octaprenyl-6-methoxyphenol hydroxylase (anaerobic), EC 1.14.13.-
   2-Octaprenyl-6-methoxyphenol + 2 ATP + 3 Water + Nicotinamide adenine dinucleotide -> 2-Octaprenyl-6-methoxy-1,4-benzoquinol + 2 ADP + 3 proton + Nicotinamide adenine dinucleotide - reduced + 2 hydrogenphosphate  (cytosol)

7. 2-Octaprenyl-6-methoxy-benzoquinol methylase, EC 2.1.1.201
   2-Octaprenyl-6-methoxy-1,4-benzoquinol + S-Adenosyl-L-methionine -> 2-Octaprenyl-3-methyl-6-methoxy- 1,4-benzoquinol + S-Adenosyl-L-homocysteine + proton  (cytosol)

8. 2-Octaprenyl-3-methyl-6-methoxy-1,4-benzoquinol hydroxylase (anaerobic), EC 1.14.13.-
   2-Octaprenyl-3-methyl-6-methoxy- 1,4-benzoquinol + 2 ATP + 3 Water + Nicotinamide adenine dinucleotide -> 2-Octaprenyl-3-methyl-5-hydroxy-6-methoxy-1,4-benzoquinol + 2 ADP + 3 proton + Nicotinamide adenine dinucleotide - reduced + 2 hydrogenphosphate  (cytosol)

9. 3-Dimethylubiquinonol 3-methyltransferase, EC 2.1.1.64
   2-Octaprenyl-3-methyl-5-hydroxy-6-methoxy-1,4-benzoquinol + S-Adenosyl-L-methionine -> S-Adenosyl-L-homocysteine + proton + Ubiquinol-8  (cytosol)

10. S-adenosylmethione:2-demthylmenaquinone methyltransferase (menaquinone 7), reversed, EC 2.1.1.163
   S-Adenosyl-L-homocysteine + proton + Menaquinone 7 -> 2-Demethylmenaquinone 7 + S-Adenosyl-L-methionine  (cytosol)

11. 1,4-dihydroxy-2-naphthoate polyprenyltransferase, EC 2.5.1.74
   2-Demethylmenaquinone 7 + Carbon dioxide + Nicotinamide adenine dinucleotide - reduced + Diphosphate -> 1,4-Dihydroxy-2-naphthoate + all-trans-Heptaprenyl diphosphate + Nicotinamide adenine dinucleotide  (cytosol)

12. 1,4-dihydroxy-2-naphthoate octaprenyltransferase, EC 2.5.1.74
   1,4-Dihydroxy-2-naphthoate + proton + all-trans-Octaprenyl diphosphate -> 2-Demethylmenaquinol 8 + Carbon dioxide + Diphosphate  (cytosol)

13. S-adenosylmethione:2-demthylmenaquinole methyltransferase (menaquinone 8), EC 2.1.1.163
   2-Demethylmenaquinol 8 + S-Adenosyl-L-methionine -> S-Adenosyl-L-homocysteine + proton + Menaquinol 8  (cytosol)

Subsystem: Ubiquinone and other terpenoid-quinone biosynthesis